Cldn8
Organism: Mus musculus (translated from human by orthology)
Identifier: Q9Z260
Protein name: Claudin-8

Regulation collected from pathway and interaction resources:
- Cldn19 (Claudin-19) acts on Cldn8 [CellCall, Cellinker, Wang; PMID 28605828]
- Mpdz acts on Cldn8 [Cellinker, Wang; PMID 12839333]
- Tjp3 acts on Cldn8 [Cellinker, Wang; PMID 10601346]